MapMan bin: Cellular respiration > oxidative phosphorylation > NADH dehydrogenase complex > module Q (electron output) > component NQO5/ND9
Species: Beta vulgaris subsp. vulgaris
Database: MapMan bin assignment (MapMan store resource 534)
Identifier: 2.4.1.2.2
Parent bin: Cellular respiration > oxidative phosphorylation > NADH dehydrogenase complex > module Q (electron output)

Genes assigned to this bin (2):
- bv_029410_tcig
- q9mff5
